EMBL GEMs Mycobacterium parascrofulaceum ATCC BAA 614: Exchange and demand reactions
Organism: Mycobacterium parascrofulaceum ATCC BAA 614
100 reactions.

Boundary reactions, extracellular space, both ways: D-Glucose; H2O; H+; 2-Phosphoglycolate; L-Alanine; Chloride; L-alanine-D-glutamate-meso-2,6-diaminoheptanedioate-D-alanine; 5-Methylthio-D-ribose; L-Arabinose; Acetaldehyde; Choline; N-Acetylneuraminate; Phosphate; Acetyl-cystine-bimane; Ammonium; Acetamide; L-Asparagine; D-Alanine; L-Glutamine; Glycine; L-Arginine; Maltose; N-Acetyl-D-glucosamine(anhydrous)N-Acetylmuramic acid; Fe3+; L-Lysine; Ornithine; Potassium; L-Proline; Beta-Alanine; Bimane; Benzoate; Calcium; 1,5-Diaminopentane; Cellulose (n=6 repeating units); Choline sulfate; Magnesium; Mn2+; Co2+; Zinc; Formate; CO2; Carbon monoxide; L-Carnitine; Cu2+; Cyanate; O2; Cytidine; Diacetyl; Deoxyinosine; Decanoate (n-C10:0); 2-Dehydro-3-deoxy-D-gluconate; Fe2+; Enterochelin; Folate; D-Galactose; D-Glucarate; Beta-1,3/1,4-glucan (Barley, n=6, Glc beta1->3,4 Glc); Beta-1,3/1,4-glucan (Barley, n=4, Glc beta1->3,4 Glc); Glycine betaine; Hydrogen sulfide; 3-hydroxycinnamic acid; Protoheme; Hexanesulfonate; 4-Hydroxyphenylacetate; 3-(3-hydroxy-phenyl)propionate; Taurine; Indole 3 acetaldehyde; Myo-Inositol; Lactose; L-Lactate; Laminaribiose; Maltoheptaose; Molybdate; Undecaprenyl-diphospho-N-acetylmuramoyl-(N-acetylglucosamine)-L-ala-D-glu-meso-2,6-diaminopimeloyl-D-ala-D-ala; Undecaprenyl diphosphate; Nitrous oxide; Nitrite; Nitric oxide; Undecaprenyl diphosphate galactose-rhamnose-mannose-abequose-acetyl; Octanoate (n-C8:0); Phthiocerol dimycocerosate A (Mtb); Pyruvate; Sulfate; Spermidine; D-Ribose; Shikimate; Sulfur; Thymine; Trehalose; Thiosulfate; Tetradecenoate (n-C14:1); Undecaprenyl phosphate; Vanillate; Xanthine; Xylotriose; D-Xylose; Xylobiose.

Boundary reactions, cytosol, leaves the system: 4-Hydroxy-benzyl alcohol; Bis-molybdopterin guanine dinucleotide; Siroheme.